Reactions without an EC number in the metabolic network rhea_AGRFC of Agrobacterium fabrum (strain C58 / ATCC 33970) (Agrobacterium tumefaciens (strain C58))

- H(+) (translocated) <=> H(+) [generic compartment 1]
- AH2 + NH4(+) + a 2-oxocarboxylate <=> A + a D-alpha-amino acid + H2O [generic compartment 1]. Genes: ATU_RS15215
- (3R)-hydroxydecanoyl-[ACP] <=> (2E)-decenoyl-[ACP] + H2O [generic compartment 1]. Genes: fabA
- a 3-oxoacyl-[ACP] + CoA + CO2 <=> an acyl-CoA + carboxyacetyl-[acyl-carrier protein] [generic compartment 1]. Genes: ATU_RS18675
- [protein-PII]-L-tyrosine + UMP <=> [protein-PII]-uridylyl-L-tyrosine + H2O [generic compartment 1]. Genes: ATU_RS01660
- 2 Fe(2+) + 2 H(+) + H2O2 <=> 2 Fe(3+) + 2 H2O [generic compartment 1]. Genes: dps
- L-methionyl-[protein] + a quinone + H2O <=> L-methionyl-(S)-S-oxide-[protein] + a quinol [generic compartment 1]. Genes: msrP
- L-methionyl-[protein] + a quinone + H2O <=> L-methionyl-(R)-S-oxide-[protein] + a quinol [generic compartment 1]. Genes: msrP
- N(6),N(6),N(6)-trimethyl-L-lysyl-[protein] + 3 S-adenosyl-L-homocysteine <=> L-lysyl-[protein] + 3 S-adenosyl-L-methionine [generic compartment 1]. Genes: ATU_RS10115
- cytidine(32) in tRNA + S-sulfanyl-L-cysteinyl-[cysteine desulfurase] + AH2 + ATP <=> L-cysteinyl-[cysteine desulfurase] + 2-thiocytidine(32) in tRNA + diphosphate + AMP + A [generic compartment 1]. Genes: ttcA
- NADH + 2 a quinone <=> NAD(+) + 2 a 1,4-benzosemiquinone [generic compartment 1]. Genes: ATU_RS05970
- glutaryl-CoA + carboxyacetyl-[acyl-carrier protein] <=> CoA + CO2 + 3-oxo-6-carboxyhexanoyl-[ACP] [generic compartment 1]. Genes: ATU_RS18675
- 6-sulfo-alpha-D-quinovose + glycerol <=> 3-(6-sulfo-alpha-D-quinovosyl)glycerol + H2O [generic compartment 1]. Genes: ATU_RS15175
- 2-dehydro-3-deoxy-L-galactonate <=> D-glyceraldehyde + pyruvate [generic compartment 1]. Genes: ATU_RS05040
- [protein]-peptidylproline (omega=0) <=> [protein]-peptidylproline (omega=180) [generic compartment 1]. Genes: tig
